Organism: Salinarimonas soli. Proteins placed by automatic annotation (unreviewed entries).

Sub-pathway: L-kynurenine from L-tryptophan
Step 1 of 2: tryptophan 2,3-dioxygenase (EC 1.13.11.11). Genes: kynA (F0L46_05210, A0A5B2VS59)
  L-tryptophan + O2 = N-formyl-L-kynurenine [RHEA:24536]

Pathway: L-tryptophan degradation via kynurenine pathway (amino-acid degradation) in Salinarimonas soli.
